Organism: Physcomitrella patens
Source: MossCyc enzyme list, placed on PMN pathways by enzyme name (computationally predicted pathway/genome database)

Reactions in order:
1. D-glucopyranose 6-phosphate <=> α-D-glucopyranose 1-phosphate (EC 5.4.2.2)
   enzyme: phosphoglucomutase, encoded by Pp3c20_2120, Pp3c25_10350, Pp3c16_20760, Pp3c9_5060, Pp3c15_3340
2. α-D-glucopyranose 1-phosphate + UTP + H+ <=> UDP-α-D-glucose + diphosphate (EC 2.7.7.64, 2.7.7.9)
   no enzyme is linked to this step in the database

Genes (5): Pp3c20_2120, Pp3c25_10350, Pp3c16_20760, Pp3c9_5060, Pp3c15_3340

The pathway described above is: UDP-α-D-glucose biosynthesis I

Identifier: PWY-7343
Synonyms: UDP-D-glucose biosynthesis
Pathway class: UDP-sugar Biosynthesis
Part of: sucrose biosynthesis I (from photosynthesis)
Evidence in the reference record: experimental

Summary (from the reference record of this pathway):
D-glucose is an extremely abundant monosaccharide that is used as an energy source in most organisms, from bacteria to humans. In humans D-glucose is the key source of energy, through aerobic respiration, but other organisms can also metabolize glucose by anaerobic respiration and fermentation. D-Glucose is also used as a precursor for the synthesis of several important substances, such as cellulose and chitin. Many organisms store glucose as an energy and carbon reserve in the form of polymers such as starch and glycogen. In addition, D-glucose is often added onto certain proteins and lipids through glycosylation, which is often critical for their functioning. The form of D-glucose used in biosynthesis is the activated sugar-nucleotide form, and usually the UDP-derived form UDP-α-D-glucose. This common activated form of glucose participates in a variety of enzymatic reactions in the cell, including the synthesis of many polysaccharaides (such as glycogen, starch, laminarin and cellulose), disaccharides (such as sucrose and α,α-trehalose) and a very large number of β-glucosides. It is also the starting molecule for the synthesis of many modified sugars that participate in the synthesis of surface polysaccharides such as the O-antigens of Gram-negative bacteria and the S-layer of Gram-positive bacteria (see superpathway of UDP-glucose-derived O-antigen building blocks biosynthesis). UDP-α-D-glucose can be converted by the enzyme EC 5.1.3.2, UDP-glucose 4-epimerase into UDP-α-D-galactose, which is a precursor for many polysaccharides on its own. It has been suggested that UDP-D-glucose can also act as an extracellular signaling molecule [PMID 12695547].
